EMBL GEMs Lacunisphaera limnophila IG16b: Alternate Carbon Metabolism
Organism: Lacunisphaera limnophila IG16b
97 reactions and 82 genes.
The model file names no subsystems; reactions are grouped by the subsystem or pathway that their identifiers have in BiGG, VMH, KEGG or MetaCyc, so a group may be only a fragment of its pathway.

reaction | equation | compartment | EC | gene rule | PMID
2DGLCNRx: 2-dehydro-D-gluconate reductase (NADH) | H+ + NADH + 2-Dehydro-D-gluconate -> D-Gluconate + NAD+ | cytosol | - | WP_069961990.1 | -
5DGLCNR: 5-dehydro-D-gluconate reductase | 5-Dehydro-D-gluconate + H+ + NADPH <-> D-Gluconate + NADP+ | cytosol | 1.1.1.69 | WP_069961483.1 | -
GNK: Gluconokinase | ATP + D-Gluconate -> 6-Phospho-D-gluconate + ADP + H+ | cytosol | 2.7.1.12 | WP_083270498.1 | -
2DGLCNRy: 2-dehydro-D-gluconate reductase (NADPH) | H+ + NADPH + 2-Dehydro-D-gluconate -> D-Gluconate + NADP+ | cytosol | 1.1.1.215 | WP_069961990.1 | -
2HH24DDH1: 2hh24dd hydratase | H2O + 2-Hydroxyhepta-2-4-dienedioate -> 2,4-Dihydroxyhept-2-enedioate | cytosol | - | WP_083270412.1 | -
DHEDAA: 2,4-dihydroxyhept-2-ene-1,7-dioic acid aldolase | 2,4-Dihydroxyhept-2-enedioate -> Pyruvate + Succinic semialdehyde | cytosol | 4.1.2.52 | WP_069962997.1 | -
MCITL2: Methylisocitrate lyase | Methylisocitrate <-> Pyruvate + Succinate | cytosol | 4.1.3.30 | WP_083270419.1 | -
PPCSCT: Propanoyl-CoA: succinate CoA-transferase | Propanoyl-CoA + Succinate -> Propionate (n-C3:0) + Succinyl-CoA | cytosol | 2.8.3.1 | WP_099093298.1 | -
ACCOAL: Acetate-CoA ligase (ADP-forming) | ATP + CoA + Propionate (n-C3:0) -> ADP + Phosphate + Propanoyl-CoA | cytosol | 6.2.1.13 | - | -
MCITS: 2-methylcitrate synthase | H2O + Oxaloacetate + Propanoyl-CoA -> 2-Methylcitrate + CoA + H+ | cytosol | 2.3.3.5 | - | -
MCITD: 2-methylcitrate dehydratase | 2-Methylcitrate -> Cis-2-Methylaconitate + H2O | cytosol | 4.2.1.79 | - | -
MICITDr: 2-methylisocitrate dehydratase | Cis-2-Methylaconitate + H2O <-> Methylisocitrate | cytosol | 4.2.1.99 | WP_069962983.1 | -
MMM: Methylmalonyl-CoA mutase | Succinyl-CoA -> (S)-Methylmalonyl-CoA | cytosol | - | WP_069962074.1 | -
MMCD: Methylmalonyl-CoA decarboxylase | H+ + (S)-Methylmalonyl-CoA -> CO2 + Propanoyl-CoA | cytosol | 4.1.1.9 | - | -
MME: Methylmalonyl-CoA epimerase | (R)-Methylmalonyl-CoA <-> (S)-Methylmalonyl-CoA | cytosol | 5.1.99.1 | WP_069962076.1 | -
MMM2: Methylmalonyl-CoA mutase | Succinyl-CoA -> (R)-Methylmalonyl-CoA | cytosol | 5.4.99.2 | WP_069962074.1 | -
A5PISO: Arabinose-5-phosphate isomerase | D-Ribulose 5-phosphate <-> D-Arabinose 5-phosphate | cytosol | 5.3.1.13 | WP_069961863.1 | -
AB6PGH: Arbutin 6-phosphate glucohydrolase | Arbutin 6-phosphate + H2O -> D-Glucose 6-phosphate + Hydroquinone | cytosol | 3.2.1.86 | WP_069960892.1 | -
PGMT: Phosphoglucomutase | D-Glucose 1-phosphate <-> D-Glucose 6-phosphate | cytosol | 5.4.2.5 | WP_069961059.1 or WP_069962567.1 or WP_069962573.1 | -
ACM6PH: N-acetylmuramate 6-phosphate hydrolase | N-acetylmuramate 6-phosphate + H2O -> N-Acetyl-D-glucosamine 6-phosphate + D-Lactate | cytosol | 4.2.1.126 | - | -
AMANAPEr: N-acetylmannosamine 6-phosphate epimerase | N-Acetyl-D-mannosamine 6-phosphate <-> N-Acetyl-D-glucosamine 6-phosphate | cytosol | 5.1.3.9 | - | -
ADNUC: Adenosine hydrolase | Adenosine + H2O -> Adenine + D-Ribose | cytosol | 3.2.2.8 | WP_069963509.1 | -
RBK: Ribokinase | ATP + D-Ribose -> ADP + H+ + Alpha-D-Ribose 5-phosphate | cytosol | 2.7.1.15 | WP_069963598.1 | -
ALDD4: Aldehyde dehydrogenase (butanal, NAD) | Butanal + H2O + NAD+ -> Butyrate (n-C4:0) + 2 H+ + NADH | cytosol | - | WP_083270103.1 | -
BUTAFDOR: Butyraldehyde:ferredoxin oxidoreductase | Butanal + H2O + Ferredoxin (oxidized form 4:2) <-> Butyrate (n-C4:0) + 3 H+ + Ferredoxin (reduced form 4:2) | cytosol | - | - | -
ALLTAMH: Allantoate amidohydrolase | Allantoate + 2 H+ + 2 H2O -> CO2 + 2 Ammonium + (-)-Ureidoglycolate | cytosol | 3.5.3.9 | WP_069961554.1 | -
ALTRH: Altronate hydrolase | D-Altronate -> 2-Dehydro-3-deoxy-D-gluconate + H2O | cytosol | 4.2.1.7 | - | -
DDGLK: 2-dehydro-3-deoxygluconokinase | 2-Dehydro-3-deoxy-D-gluconate + ATP -> 2-Dehydro-3-deoxy-D-gluconate 6-phosphate + ADP + H+ | cytosol | 2.7.1.45 | WP_069961721.1 | -
AMANK: N-acetyl-D-mannosamine kinase | N-Acetyl-D-mannosamine + ATP -> N-Acetyl-D-mannosamine 6-phosphate + ADP + H+ | cytosol | 2.7.1.60 | WP_083270303.1 | -
ARABDI: L-fucose isomerase | D Arabinose <-> D-Ribulose | cytosol | 5.3.1.3 | WP_069962928.1 | -
ARAI: L-arabinose isomerase | L-Arabinose <-> L-Ribulose | cytosol | 5.3.1.4 | WP_069961472.1 | -
RBK_L1: L-ribulokinase (L-ribulose) | ATP + L-Ribulose -> ADP + H+ + L-Ribulose 5-phosphate | cytosol | 2.7.1.16 | WP_069961473.1 | -
RBP4E: L-ribulose-phosphate 4-epimerase | L-Ribulose 5-phosphate <-> D-Xylulose 5-phosphate | cytosol | 5.1.3.4 | WP_069961471.1 | -
BGLA1: 6-phospho-beta-glucosidase | H2O + 6pgg c -> D-Glucose 6-phosphate + D-Glucose | cytosol | - | WP_069960892.1 | -
XYLI2: Xylose isomerase | D-Glucose <-> D-Fructose | cytosol | 5.3.1.5 | WP_069960905.1 | -
HEX7: Hexokinase (D-fructose:ATP) | ATP + D-Fructose -> ADP + D-Fructose 6-phosphate + H+ | cytosol | 2.7.1.4 | WP_069962590.1 | -
MAN6PI: Mannose-6-phosphate isomerase | D-Mannose 6-phosphate <-> D-Fructose 6-phosphate | cytosol | 5.3.1.8 | WP_069961482.1 or WP_069962250.1 or WP_069962665.1 | -
SBTPD: Sorbitol-6-phosphate dehydrogenase | NAD+ + D-Sorbitol 6-phosphate <-> D-Fructose 6-phosphate + H+ + NADH | cytosol | 1.1.1.140 | WP_069961523.1 | -
CDGUNPD: 3,5-cyclic-nucleotide phosphodiesterase | H2O + Cyclic diguanosine monophosphate -> H+ + 5-Phosphoguanylyl(3->5)guanosine | cytosol | - | WP_069960849.1 or WP_069961741.1 or WP_069962288.1 or WP_069962981.1 or WP_083270373.1 | -
CYTDH: Cytidine hydrolase | Cytidine + H2O -> Cytosine + D-Ribose | cytosol | 3.2.2.8 | WP_069963509.1 or WP_083270132.1 or WP_099093313.1 | -
DC6PH: Diacetylchitobiose-6-phosphate hydrolase | Diacetylchitobiose-6-phosphate + H2O -> N-Acetyl-D-glucosamine + N-Acetyl-D-glucosamine 6-phosphate | cytosol | - | - | -
DRBK: Deoxyribokinase | ATP + Deoxyribose -> 2-Deoxy-D-ribose 5-phosphate + ADP + H+ | cytosol | 2.7.1.15 | WP_069963598.1 | -
DRPA: Deoxyribose-phosphate aldolase | 2-Deoxy-D-ribose 5-phosphate -> Acetaldehyde + Glyceraldehyde 3-phosphate | cytosol | 4.1.2.4 | WP_069961206.1 or WP_083270548.1 | -
ALDD2x: Aldehyde dehydrogenase (acetaldehyde, NAD) | Acetaldehyde + H2O + NAD+ -> Acetate + 2 H+ + NADH | cytosol | 1.2.1.5 | WP_069962581.1 or WP_069963549.1 or WP_083270103.1 | -
DTARTD: D(-)-tartrate dehydratase | D-tartrate -> H2O + Oxaloacetate | cytosol | 4.2.1.81 | WP_069960842.1 or WP_069961862.1 | -
FFSD: Beta-fructofuranosidase | H2O + Sucrose 6-phosphate -> D-Fructose + D-Glucose 6-phosphate | cytosol | 3.2.1.26 | - | -
G6PDA: Glucosamine-6-phosphate deaminase | D-Glucosamine 6-phosphate + H2O -> D-Fructose 6-phosphate + Ammonium | cytosol | 3.5.99.6 | WP_069961956.1 | -
GAL1PPpp: D-galactose 1-phosphatase | Alpha-D-Galactose 1-phosphate + H2O -> D-Galactose + Phosphate | periplasm | 3.1.3.94 | WP_069962707.1 | -
GLCRD: Glucarate dehydratase | D-Glucarate -> 5-Dehydro-4-deoxy-D-glucarate + H2O | cytosol | 4.2.1.40 | - | -
GLCRAL: 5-dehydro-4-deoxyglucarate aldolase | 5-Dehydro-4-deoxy-D-glucarate -> 2-Hydroxy-3-oxopropanoate + Pyruvate | cytosol | 4.1.2.20 | WP_069962997.1 | -
HPYRI: Hydroxypyruvate isomerase | Hydroxypyruvate <-> 2-Hydroxy-3-oxopropanoate | cytosol | 5.3.1.22 | WP_069960847.1 | -
TRSARr: Tartronate semialdehyde reductase | 2-Hydroxy-3-oxopropanoate + H+ + NADH <-> (R)-Glycerate + NAD+ | cytosol | 1.1.1.60 | WP_083270098.1 | -
GLYCDx: Glycerol dehydrogenase | Glycerol + NAD+ -> Dihydroxyacetone + H+ + NADH | cytosol | 1.1.1.6 | WP_083270414.1 | -
GLYK: Glycerol kinase | ATP + Glycerol -> ADP + Glycerol 3-phosphate + H+ | cytosol | 2.7.1.30 | WP_069961648.1 | -
G3PD2: Glycerol-3-phosphate dehydrogenase (NADP) | Glycerol 3-phosphate + NADP+ <-> Dihydroxyacetone phosphate + H+ + NADPH | cytosol | 1.1.1.94 | WP_069961077.1 | -
RMPA: Rhamnulose-1-phosphate aldolase | L-Rhamnulose 1-phosphate <-> Dihydroxyacetone phosphate + L-Lactaldehyde | cytosol | 4.1.2.19 | - | -
LCADi: Lactaldehyde dehydrogenase | H2O + L-Lactaldehyde + NAD+ -> 2 H+ + L-Lactate + NADH | cytosol | 1.2.1.22 | WP_083270103.1 | -
GLYTA: Glycine transaminase | L-Glutamate + Glyoxylate -> 2-Oxoglutarate + Glycine | cytosol | 2.6.1.44 | WP_069962890.1 | -
GUI1: Glucuronate isomerase (D-glucuronate) | D-Glucuronate <-> D-Fructuronate | cytosol | 5.3.1.12 | WP_069961736.1 | -
MANAO: Mannonate oxidoreductase | D-Mannonate + NAD+ <-> D-Fructuronate + H+ + NADH | cytosol | 1.1.1.57 | - | -
GUI2: Glucuronate isomerase (D-galacturonate) | D-Galacturonate <-> D-Tagaturonate | cytosol | 5.3.1.12 | WP_069961736.1 | -
TAGURr: Tagaturonate reductase | D-Altronate + NAD+ <-> H+ + NADH + D-Tagaturonate | cytosol | 1.1.1.58 | - | -
HEX4: Hexokinase (D-mannose:ATP) | ATP + D-Mannose -> ADP + H+ + D-Mannose 6-phosphate | cytosol | 2.7.1.7 | - | -
PMANM: Phosphomannomutase | D-Mannose 1-phosphate <-> D-Mannose 6-phosphate | cytosol | 5.4.2.8 | WP_069962182.1 or WP_069962567.1 or WP_069962689.1 | -
HPYRRx: Hydroxypyruvate reductase (NADH) | H+ + Hydroxypyruvate + NADH -> (R)-Glycerate + NAD+ | cytosol | 1.1.1.81 | WP_069961922.1 or WP_069961990.1 or WP_069962805.1 or WP_069963290.1 | -
HPYRRy: Hydroxypyruvate reductase (NADPH) | H+ + Hydroxypyruvate + NADPH -> (R)-Glycerate + NADP+ | cytosol | 1.1.1.81 | WP_069961990.1 | -
INOSR: Ketoinositol reductase | Myo-Inositol + NADP+ <-> H+ + NADPH + 2-Inosose | cytosol | - | WP_069961667.1 or WP_083270306.1 | -
LACZ: B-galactosidase | H2O + Lactose -> D-Galactose + D-Glucose | cytosol | 3.2.1.23 | WP_069961244.1 or WP_069961494.1 or WP_069961521.1 or WP_069961821.1 or WP_069962801.1 or WP_069963648.1 or WP_083270152.1 | -
GALKr: Galactokinase | ATP + D-Galactose <-> ADP + Alpha-D-Galactose 1-phosphate + H+ | cytosol | 2.7.1.6 | WP_069961633.1 | -
LACZpp: B-galactosidase | H2O + Lactose -> D-Galactose + D-Glucose | periplasm | 3.2.1.23 | WP_083270152.1 | -
LYXI: Lyxose isomerase | L-Lyxose -> L-Xylulose | cytosol | 5.3.1.- | WP_069961525.1 | -
XYLK2: L-xylulokinase | ATP + L-Xylulose -> ADP + H+ + L-Xylulose 5-phosphate | cytosol | 2.7.1.53 | WP_069961473.1 | -
X5PL3E: L-xylulose 5-phosphate 3-epimerase | L-Xylulose 5-phosphate -> L-Ribulose 5-phosphate | cytosol | 5.1.3.22 | WP_069961471.1 | -
MALDDH: Malate decarboxylating oxidoreductase (decarboxylating) | D-Malate + NAD+ -> CO2 + NADH + Pyruvate | cytosol | 1.1.1.83 | - | -
MNNH: D-mannonate hydrolyase | D-Mannonate -> 2-Dehydro-3-deoxy-D-gluconate + H2O | cytosol | 4.2.1.8 | WP_069960920.1 | -
PGLYCP: Phosphoglycolate phosphatase | 2-Phosphoglycolate + H2O -> Glycolate + Phosphate | cytosol | 3.1.3.18 | WP_069960948.1 or WP_069963213.1 | -
RMI: L-rhamnose isomerase | L-Rhamnose <-> L-Rhamnulose | cytosol | 5.3.1.14 | WP_069961525.1 | -
RMK: Rhamnulokinase | ATP + L-Rhamnulose -> ADP + H+ + L-Rhamnulose 1-phosphate | cytosol | 2.7.1.5 | WP_069961524.1 | -
TRE6PH: Trehalose-6-phosphate hydrolase | H2O + Alpha,alpha'-Trehalose 6-phosphate -> D-Glucose 6-phosphate + D-Glucose | cytosol | 3.2.1.93 | WP_069961342.1 | -
UDPG4E: UDPglucose 4-epimerase | UDPglucose <-> UDPgalactose | cytosol | 5.1.3.2 | WP_069962134.1 or WP_069962144.1 or WP_069962178.1 or WP_069962937.1 or WP_083270258.1 | -
URIH: Uridine hydrolase | H2O + Uridine -> D-Ribose + Uracil | cytosol | 3.2.2.3 | WP_069963509.1 or WP_083270132.1 or WP_099093313.1 | -
XYLI1: Xylose isomerase | D-Xylose <-> D-Xylulose | cytosol | 5.3.1.5 | WP_069960905.1 | -
XYLK: Xylulokinase | ATP + D-Xylulose -> ADP + H+ + D-Xylulose 5-phosphate | cytosol | 2.7.1.17 | WP_069960931.1 or WP_069961473.1 | -
AMALT1: Amylomaltase (maltotriose) | Maltose + Maltotriose -> D-Glucose + Maltotetraose | cytosol | 2.4.1.25 | WP_083270486.1 | -
AMALT2: Amylomaltase (maltotetraose) | Maltose + Maltotetraose -> D-Glucose + Maltopentaose | cytosol | 2.4.1.25 | WP_083270486.1 | -
AMALT3: Amylomaltase (maltopentaose) | Maltose + Maltopentaose -> D-Glucose + Maltohexaose | cytosol | 2.4.1.25 | WP_083270486.1 | -
AMALT4: Amylomaltase (maltohexaose) | Maltose + Maltohexaose -> D-Glucose + Maltoheptaose | cytosol | 2.4.1.25 | WP_083270486.1 | -
MLTP3: Maltodextrin phosphorylase (maltoheptaose) | Maltoheptaose + Phosphate <-> D-Glucose 1-phosphate + Maltohexaose | cytosol | 2.4.1.1 | WP_069962787.1 | -
MLTP1: Maltodextrin phosphorylase (maltopentaose) | Maltopentaose + Phosphate <-> D-Glucose 1-phosphate + Maltotetraose | cytosol | 2.4.1.1 | WP_069962787.1 | -
MLTP2: Maltodextrin phosphorylase (maltohexaose) | Maltohexaose + Phosphate <-> D-Glucose 1-phosphate + Maltopentaose | cytosol | 2.4.1.1 | WP_069962787.1 | -
MOTS2: Maltooligosyltrehalose synthase (maltopentaose) | Maltopentaose -> Maltotriosyltrehalose | cytosol | - | - | -
MOTH2: Maltooligosyltrehalose trehalohydrolase (maltotriosyltrehalose) | H2O + Maltotriosyltrehalose -> Maltotriose + Trehalose | cytosol | - | WP_069961342.1 | -
MTI: Maltose trehalose isomerase | Trehalose <-> Maltose | cytosol | 5.4.99.16 | WP_069961342.1 | -
MOTS1: Maltooligosyltrehalose synthase (maltotetraose) | Maltotetraose -> Maltosyltrehalose | cytosol | - | - | -
MOTH1: Maltooligosyltrehalose trehalohydrolase (maltosyltrehalose) | H2O + Maltosyltrehalose -> Maltose + Trehalose | cytosol | - | WP_069961342.1 | -
MOTS3: Maltooligosyltrehalose synthase (maltohexaose) | Maltohexaose -> Maltotetraosyltrehalose | cytosol | - | - | -
MOTH3: Maltooligosyltrehalose trehalohydrolase (maltotetraosyltrehalose) | H2O + Maltotetraosyltrehalose -> Maltotetraose + Trehalose | cytosol | - | WP_069961342.1 | -